A KEGG organism pathway
Organism: Pectobacterium sinaloense (Prokaryotes > Bacteria > Enterobacteria > Pectobacterium)
Genes are placed on KEGG's reference pathway by orthology. The organism may not use every step.
Only part of this genome's gene assignments is listed here.

## Reactions
* L-Tyrosine => L-Tyrosyl-tRNA(Tyr). ATP + L-Tyrosine + tRNA(Tyr) <=> AMP + Diphosphate + L-Tyrosyl-tRNA(Tyr) (R02918, EC 6.1.1.1). Catalysed by tyrosyl-tRNA synthetase: tyrS (ACSJGL_06500).
* L-Arginine => L-Arginyl-tRNA(Arg). ATP + L-Arginine + tRNA(Arg) <=> AMP + Diphosphate + L-Arginyl-tRNA(Arg) (R03646, EC 6.1.1.19). Catalysed by arginyl-tRNA synthetase: argS (ACSJGL_09640).
* L-Asparagine => L-Asparaginyl-tRNA(Asn). ATP + L-Asparagine + tRNA(Asn) <=> AMP + Diphosphate + L-Asparaginyl-tRNA(Asn) (R03648, EC 6.1.1.22). Catalysed by asparaginyl-tRNA synthetase: asnS (ACSJGL_09750).
* L-Glutamine => Glutaminyl-tRNA. ATP + L-Glutamine + tRNA(Gln) <=> AMP + Diphosphate + Glutaminyl-tRNA (R03652, EC 6.1.1.18). Catalysed by glutaminyl-tRNA synthetase: glnS (ACSJGL_12325).
* Glycine => Glycyl-tRNA(Gly). ATP + Glycine + tRNA(Gly) <=> AMP + Diphosphate + Glycyl-tRNA(Gly) (R03654, EC 6.1.1.14). Catalysed by glycyl-tRNA synthetase alpha chain: glyQ (ACSJGL_17730).
* L-Lysine => L-Lysyl-tRNA. ATP + L-Lysine + tRNA(Lys) <=> AMP + Diphosphate + L-Lysyl-tRNA (R03658, EC 6.1.1.6). Catalysed by lysyl-tRNA synthetase, class II: lysS (ACSJGL_14785).
* L-Methionyl-tRNA + 10-Formyltetrahydrofolate <=> Tetrahydrofolate + N-Formylmethionyl-tRNA (R03940, EC 2.1.2.9). Catalysed by methionyl-tRNA formyltransferase: fmt (ACSJGL_20625).
* L-Phenylalanine => L-Phenylalanyl-tRNA(Phe). ATP + L-Phenylalanine + tRNA(Phe) <=> AMP + Diphosphate + L-Phenylalanyl-tRNA(Phe) (R03660, EC 6.1.1.20). Catalysed by phenylalanyl-tRNA synthetase beta chain: pheT (ACSJGL_09235).
* L-Proline => L-Prolyl-tRNA(Pro). ATP + L-Proline + tRNA(Pro) <=> AMP + Diphosphate + L-Prolyl-tRNA(Pro) (R03661, EC 6.1.1.15). Catalysed by prolyl-tRNA synthetase: proS (ACSJGL_01975).
* L-Serine => L-Seryl-tRNA(Ser). ATP + L-Serine + tRNA(Ser) <=> AMP + Diphosphate + L-Seryl-tRNA(Ser) (R03662, EC 6.1.1.11). Catalysed by seryl-tRNA synthetase: serS (ACSJGL_10065).
* L-Tryptophan => L-Tryptophanyl-tRNA(Trp). ATP + L-Tryptophan + tRNA(Trp) <=> AMP + Diphosphate + L-Tryptophanyl-tRNA(Trp) (R03664, EC 6.1.1.2). Catalysed by tryptophanyl-tRNA synthetase: trpS (ACSJGL_20205).
* L-Glutamate => L-Glutamyl-tRNA(Glu). tRNA(Glu) + L-Glutamate + ATP <=> L-Glutamyl-tRNA(Glu) + Diphosphate + AMP (R05578, EC 6.1.1.17). Catalysed by glutamyl-tRNA synthetase: gltX (ACSJGL_03200).
* L-Serine => L-Seryl-tRNA(Sec). ATP + L-Serine + tRNA(Sec) <=> AMP + Diphosphate + L-Seryl-tRNA(Sec) (R08218, EC 6.1.1.11). Catalysed by seryl-tRNA synthetase: serS.

The pathway described above: Aminoacyl-tRNA biosynthesis - Pectobacterium sinaloense
KEGG pathway psia00970
Class: Genetic Information Processing > Translation
